# Vitamin digestion and absorption - Bombus pascuorum (common carder bee)
KEGG pathway bpas04977
Organism: Bombus pascuorum (common carder bee) (Eukaryotes > Animals > Insects > Hymenoptera)
Derived from the reference map by orthology, which does not show that the pathway is active here.
Class: Organismal Systems > Digestive system

Vitamins are a diverse and chemically unrelated group of organic substances that share a common feature of being essential for normal health and well-being. They catalyze numerous biochemical reactions. Because humans and other mammals cannot synthesize these compounds (except for some synthesis of niacin), they must obtain them from exogenous sources via intestinal absorption. Vitamins are classified based on their solubility in water or fat. Most of the water-soluble vitamins are transported across the small intestinal membrane by carrier-mediated mechanisms, but vitamin B12, cobalamin, is transported by a receptor-mediated mechanism. Intestinal absorption of fat-soluble vitamins requires all of the processes needed for fat absorption. After digestion, these vitamins and the products of pancreatic hydrolysis of triglycerides (TG) are emulsified by bile salts to form mixed micelles which are taken up by intestinal enterocytes and incorporated into chylomicrons (CM). CM are then secreted into the lymphatic system, and finally moves into the plasma.

[Interactions and regulation (reference wiring, genes placed by orthology)]
  Cubn binds 132913870 [AMN].
  Cyanocobalamin/Methylcobalamin/Cobamide coenzyme binds Cubn.

[Genes]
  MRP (132909691): multidrug resistance-associated protein 1 isoform X1 [K05665; EC 7.6.2.3]
  dsb (132910864): scavenger receptor class B, member 1 [K13885]
  132910920: pancreatic triacylglycerol lipase-like isoform X1 [K14073; EC 3.1.1.3]
  132914434: pancreatic lipase-related protein 2-like [K14073; EC 3.1.1.3]
  132914529: pancreatic triacylglycerol lipase-like [K14073; EC 3.1.1.3]
  132909306: solute carrier family 19 (thiamine transporter), member 2/3 [K14610]
  132905574: solute carrier family 23 (nucleobase transporter), member 1 [K14611]
  132914178: MFS transporter, PCFT/HCP family, solute carrier family 46 (folate transporter), member 1 [K14613]
  Cubn (132910102): cubilin [K14616]
  132913870: protein amnionless [K18259]
